Plant polysaccharide degradation in Enterococcus faecalis ERR2230117
Subsystem of AGORA2 Enterococcus faecalis ERR2230117, a genome-scale metabolic model of Enterococcus faecalis ERR2230117, version 2.01. It holds 3 reactions.

- 2 Water + Kestose (2 fru, 1 glc inulin-type fructo-oligosaccharide) => 2 D-Fructose + D-glucose in the extracellular space. Beta-2-1 fructan degradation, extracellular (EC 3.2.1.65), no gene assigned.
- 4 Water + Kestopentaose (4 fru, 1 glc inulin-type fructo-oligosaccharide) => 4 D-Fructose + D-glucose in the extracellular space. Beta-2-1 fructan degradation, extracellular (EC 3.2.1.65), no gene assigned.
- 3 Water + Kestotetraose (3 fru, 1 glc inulin-type fructo-oligosaccharide) => 3 D-Fructose + D-glucose in the extracellular space. Beta-2-1 fructan degradation, extracellular (EC 3.2.1.65), no gene assigned.